A KEGG organism pathway
Organism: Puma concolor (puma) (Eukaryotes > Animals > Mammals > Carnivora)
The steps and any description are KEGG's general ones. This genome's genes are matched to them by orthology.

## Interactions and regulation (reference wiring, genes placed by orthology)
  Key: -> activation, -| inhibition, => induced expression, =| repressed expression, --- binding, -+- dissociation, ..> indirect effect, -/- lost interaction, ... state change.
  Nicotine -> CHRNA7; CHRNA3/CHRNB4; CHRNA3
  CHRNA7 -> ARRB1; JAK2
  JAK2 -> STAT3
  STAT3 => IKBKE
  ARRB1 -> SRC
  SRC -> RAF1
  RAF1 -> RB1
  RB1 -/- E2F1
  E2F1 => BIRC5; XIAP; CDC6; CDC25A
  4-(N-Nitrosomethylamino)-1-(3-pyridyl)-1-butanone -> CHRNA7; CHRNA3/CHRNB4; CHRNA3
  N'-Nitrosonornicotine -> CHRNA7; CHRNA3/CHRNB4; CHRNA3
  Calcium cation -> PIK3CD group (PIK3CD, PIK3CB, PIK3CA, PIK3R1, PIK3R3); KRAS/NRAS
  PIK3CD group -> Phosphatidylinositol-3,4,5-trisphosphate
  Phosphatidylinositol-3,4,5-trisphosphate -> AKT2/AKT3
  AKT2/AKT3 -> MTOR; NFKB1/RELA; BIRC5
  KRAS/NRAS -> RAF1
  RAF1 -> MAP2K1/MAP2K2 (phosphorylation)
  MAP2K1/MAP2K2 -> MAPK3/MAPK1 (phosphorylation)
  MAPK3/MAPK1 -> FOS; JUN; MYC; BCL2
  Serotonin -> PRKCA/PRKCB/PRKCG (indirect effect)
  PRKCA/PRKCB/PRKCG -> RAF1
  Bombesin -> PRKCA/PRKCB/PRKCG (indirect effect)
  L-Adrenaline -> ADRB2/ADRB3
  ADRB2/ADRB3 -> GNAS/112869430 [GNAS]; GNAI2/GNAI1/GNAI3
  GNAI2/GNAI1/GNAI3 -> PIK3CD group
  AKT2/AKT3 -| BAD (phosphorylation)
  GNAS/112869430 [GNAS] -> ADCY1 group (ADCY1, ADCY2, ADCY3, ADCY4, ADCY5, ADCY6, ADCY7, ADCY8, ADCY9)
  ADCY1 group -> 3',5'-Cyclic AMP
  3',5'-Cyclic AMP -> PRKACA/PRKACB
  PRKACA/PRKACB -> CREB1 group (CREB1, ATF2, ATF4, CREB3L4, CREB3L3, CREB3L1, CREB3L2, CREB3, CREB5, ATF6B) (phosphorylation)
  L-Noradrenaline -> ADRB2/ADRB3
  Nicotine -> ADRB2/ADRB3; CHRNA9
  CHRNA9 -> PIK3CD group
  PIK3CD group -> RPS6KA2 group (RPS6KA2, RPS6KA6, RPS6KA3, RPS6KA1)
  AKT2/AKT3 -> ESR1/ESR2 (phosphorylation)
  RPS6KA2 group -> ESR1/ESR2
  4-(N-Nitrosomethylamino)-1-(3-pyridyl)-1-butanone -> ADRB2/ADRB3; CHRNA9
  Bisphenol A -> ESR1/ESR2
  ESR1/ESR2 -> SRC
  SRC -> KRAS/NRAS
  MAPK3/MAPK1 -> ESR1/ESR2 (phosphorylation)
  Estradiol-17beta -> ESR1/ESR2
  Bisphenol A -> EGFR
  EGFR -> GRB2
  GRB2 -> SOS2/SOS1
  SOS2/SOS1 -> KRAS/NRAS
  the complex of VDR/FOS/JUN + ESR1/ESR2 => CHRNA9; CCND3
  Arsenite/Sodium arsenite -> EGFR
  EGFR -> PIK3CD group
  AKT2/AKT3 -> MTOR (indirect effect)
  MTOR -> RPS6KB1 (phosphorylation)
  Progesterone -> PAQR7/PAQR8/PAQR5; PGR
  PAQR7/PAQR8/PAQR5 -> PIK3CD group
  Medroxyprogesterone acetate -> PAQR7/PAQR8/PAQR5; the complex of PGR + SRC; PGR
  the complex of PGR + SRC -> PIK3CD group; GRB2
  PGR => TNFSF11; 112853998 [STAT5A]; BCL6; KLF5; KLF4; WNT1; NOTCH2; JAG1
  ESR1/ESR2 => EGF; FGF7 group (FGF7, FGF5, FGF9, FGF6, FGF20, FGF17, FGF16); DLL1/DLL3/DLL4
  2,3,7,8-Tetrachlorodibenzodioxin -> AHR
  Benzo[a]pyrene -> AHR
  Hexachlorobenzene -> AHR
  3,3',4,4',5-Pentachlorobiphenyl -> AHR
  DDT -> NR1I3
  the complex of AHR + ARNT => 112855107 [CYP1A1]; CYP1B1; EPHX1 group (EPHX1, EPHX2, EPHX3, EPHX4); GSTO1 group (GSTO1, MGST2, GSTA4, GSTM3, MGST3, MGST1, GSTM4, 112854568 [GST], 112862317 [GST], 112862759 [GST], 112862760 [GST], 112870108 [GST], 112870111 [GST], 112870156 [GST], 112870274 [GST], 112870442 [GST]); 112858061 [UGT] group (112858061 [UGT], 112859076 [UGT], 112867489 [UGT], 112867499 [UGT]); 112851322 [CYP2B]
  Bis(2-ethylhexyl)phthalate -> PPARA
  Di(2-ethylhexyl) adipate -> PPARA
  Nafenopin -> PPARA
  Clofibrate -> PPARA
  Phenobarbital -> NR1I3
  Gemfibrozil -> PPARA
  Trichloroacetate -> PPARA
  the complex of NR1I3 + RXRA/RXRB/RXRG => 112851322 [CYP2B]; 112860079 [CYP3A]; CYP1A2/112855107 [CYP1A1]
  PPARA --- RXRA/RXRB/RXRG

## Genes
  112858061: UDP-glucuronosyltransferase 2C1-like [K00699; EC 2.4.1.17]
  112859076: UDP-glucuronosyltransferase 2A2 isoform X1 [K00699; EC 2.4.1.17]
  112867489: UDP-glucuronosyltransferase 1-3-like [K00699; EC 2.4.1.17]
  112867499: UDP-glucuronosyltransferase 1-1-like [K00699; EC 2.4.1.17]
  GSTO1 (112854442): glutathione S-transferase omega-1 isoform X1 [K00799; EC 2.5.1.18]
  112854568: glutathione S-transferase omega-2 [K00799; EC 2.5.1.18]
  MGST2 (112858545): microsomal glutathione S-transferase 2 [K00799; EC 2.5.1.18]
  112862317: glutathione S-transferase A4-like [K00799; EC 2.5.1.18]
  GSTA4 (112862318): glutathione S-transferase A4 [K00799; EC 2.5.1.18]
  112862759: LOW QUALITY PROTEIN: glutathione S-transferase A2-like [K00799; EC 2.5.1.18]
  112862760: glutathione S-transferase A2-like [K00799; EC 2.5.1.18]
  GSTM3 (112864766): glutathione S-transferase Mu 5-like [K00799; EC 2.5.1.18]
  MGST3 (112864814): microsomal glutathione S-transferase 3 [K00799; EC 2.5.1.18]
  MGST1 (112867595): microsomal glutathione S-transferase 1 [K00799; EC 2.5.1.18]
  GSTM4 (112868743): LOW QUALITY PROTEIN: glutathione S-transferase Mu 4-like [K00799; EC 2.5.1.18]
  112870108: glutathione S-transferase theta-1 isoform X1 [K00799; EC 2.5.1.18]
  112870111: glutathione S-transferase theta-3-like isoform X1 [K00799; EC 2.5.1.18]
  112870156: glutathione S-transferase theta-1-like [K00799; EC 2.5.1.18]
  112870274: glutathione S-transferase theta-4-like [K00799; EC 2.5.1.18]
  112870442: LOW QUALITY PROTEIN: glutathione S-transferase theta-2B-like [K00799; EC 2.5.1.18]
  PIK3CD (112848856): phosphatidylinositol 4,5-bisphosphate 3-kinase catalytic subunit delta isoform [K00922; EC 2.7.1.153]
  PIK3CB (112849397): phosphatidylinositol 4,5-bisphosphate 3-kinase catalytic subunit beta isoform [K00922; EC 2.7.1.153]
  PIK3CA (112849524): phosphatidylinositol 4,5-bisphosphate 3-kinase catalytic subunit alpha isoform [K00922; EC 2.7.1.153]
  EPHX1 (112863168): epoxide hydrolase 1 [K01253; EC 3.3.2.9]
  BAD (112852108): bcl2-associated agonist of cell death [K02158]
  BCL2 (112868295): LOW QUALITY PROTEIN: apoptosis regulator Bcl-2 [K02161]
  CDC6 (112854080): cell division control protein 6 homolog [K02213]
  NFKB1 (112858048): nuclear factor NF-kappa-B p105 subunit isoform X1 [K02580]
  PIK3R1 (112861619): phosphatidylinositol 3-kinase regulatory subunit alpha isoform X1 [K02649]
  PIK3R3 (112868847): phosphoinositide-3-kinase regulatory subunit alpha/beta/delta [K02649]
  PRKCA (112864470): LOW QUALITY PROTEIN: protein kinase C alpha type [K02677; EC 2.7.11.13]
  SOS2 (112855446): son of sevenless homolog 2 [K03099]
  SOS1 (112864130): son of sevenless homolog 1 [K03099]
  WNT1 (112867717): proto-oncogene Wnt-1 [K03209]
  HSP90AA1 (112855434): heat shock protein HSP 90-alpha isoform X1 [K04079]
  HSP90AB1 (112862791): heat shock protein HSP 90-beta [K04079]
  ADRB2 (112861314): beta-2 adrenergic receptor [K04142]
  ADRB3 (112858503): beta-3 adrenergic receptor [K04143]
  CACNA1A (112852304): LOW QUALITY PROTEIN: voltage-dependent P/Q-type calcium channel subunit alpha-1A [K04344]
  PRKACA (112852313): cAMP-dependent protein kinase catalytic subunit alpha [K04345; EC 2.7.11.11]
  PRKACB (112871920): cAMP-dependent protein kinase catalytic subunit beta isoform X1 [K04345; EC 2.7.11.11]
  EGF (112858016): pro-epidermal growth factor isoform X1 [K04357]
  FGF7 (112855096): fibroblast growth factor 7 [K04358]
  FGF5 (112858559): fibroblast growth factor 5 isoform X1 [K04358]
  FGF9 (112860871): fibroblast growth factor 9 [K04358]
  FGF6 (112867668): fibroblast growth factor 6 [K04358]
  FGF20 (112869913): fibroblast growth factor 20 [K04358]
  FGF17 (112869983): fibroblast growth factor 17 isoform X1 [K04358]
  FGF16 (112870825): fibroblast growth factor 16 [K04358]
  EGFR (112860068): epidermal growth factor receptor [K04361; EC 2.7.10.1]
  GRB2 (112864567): growth factor receptor-bound protein 2 isoform X1 [K04364]
  RAF1 (112859466): RAF proto-oncogene serine/threonine-protein kinase isoform X1 [K04366; EC 2.7.11.1]
  MAP2K1 (112855545): dual specificity mitogen-activated protein kinase kinase 1 [K04368; EC 2.7.12.2]
  MAP2K2 (112852828): dual specificity mitogen-activated protein kinase kinase 2 [K04369; EC 2.7.12.2]
  MAPK3 (112856394): mitogen-activated protein kinase 3 [K04371; EC 2.7.11.24]
  MAPK1 (112870302): mitogen-activated protein kinase 1 [K04371; EC 2.7.11.24]
  RPS6KA2 (112849257): LOW QUALITY PROTEIN: ribosomal protein S6 kinase alpha-2 [K04373; EC 2.7.11.1]
  RPS6KA6 (112870736): ribosomal protein S6 kinase alpha-6 [K04373; EC 2.7.11.1]
  RPS6KA3 (112871593): ribosomal protein S6 kinase alpha-3 [K04373; EC 2.7.11.1]
  RPS6KA1 (112871992): ribosomal protein S6 kinase alpha-1 isoform X1 [K04373; EC 2.7.11.1]
  ATF4 (112863930): cyclic AMP-dependent transcription factor ATF-4 [K04374]
  MYC (112859511): myc proto-oncogene protein [K04377]
  FOS (112854981): proto-oncogene c-Fos [K04379]
  ARRB1 (112865543): beta-arrestin-1 isoform X1 [K04439]
  JAK2 (112868696): tyrosine-protein kinase JAK2 [K04447; EC 2.7.10.2]
  JUN (112872218): transcription factor AP-1 [K04448]
  ATF2 (112848765): cyclic AMP-dependent transcription factor ATF-2 isoform X1 [K04450]
  AKT2 (112851313): RAC-beta serine/threonine-protein kinase [K04456; EC 2.7.11.1]
  AKT3 (112863208): RAC-gamma serine/threonine-protein kinase [K04456; EC 2.7.11.1]
  GNAI2 (112852602): guanine nucleotide-binding protein G(i) subunit alpha-2 [K04630]
  GNAI1 (112866857): guanine nucleotide-binding protein G(i) subunit alpha-1 [K04630]
  GNAI3 (112872095): guanine nucleotide-binding protein G(k) subunit alpha [K04630]
  GNAS (112869078): guanine nucleotide-binding protein G(s) subunit alpha-like [K04632]
  112869430: neuroendocrine secretory protein 55 [K04632]
  RPS6KB1 (112852203): ribosomal protein S6 kinase beta-1 isoform X1 [K04688; EC 2.7.11.1]
  STAT3 (112853996): signal transducer and activator of transcription 3 [K04692]
  XIAP (112870596): E3 ubiquitin-protein ligase XIAP [K04725; EC 2.3.2.27]
  RELA (112851941): transcription factor p65 [K04735]
  CHRNA3 (112855273): neuronal acetylcholine receptor subunit alpha-3 [K04805]
  CHRNA7 (112856150): LOW QUALITY PROTEIN: neuronal acetylcholine receptor subunit alpha-7 [K04809]
  CHRNA9 (112858535): neuronal acetylcholine receptor subunit alpha-9 [K04810]
  CHRNB4 (112855101): neuronal acetylcholine receptor subunit beta-4 [K04815]
  CACNA1B (112860864): voltage-dependent N-type calcium channel subunit alpha-1B [K04849]
  CACNA1C (112867221): voltage-dependent L-type calcium channel subunit alpha-1C [K04850]
  CACNA1D (112852481): voltage-dependent L-type calcium channel subunit alpha-1D [K04851]
  CACNA1F (112871144): voltage-dependent L-type calcium channel subunit alpha-1F isoform X1 [K04853]
  CACNA1S (112857700): LOW QUALITY PROTEIN: voltage-dependent L-type calcium channel subunit alpha-1S [K04857]
  VEGFA (112862794): vascular endothelial growth factor A [K05448]
  TNFSF11 (112860814): tumor necrosis factor ligand superfamily member 11 [K05473]
  SRC (112869273): proto-oncogene tyrosine-protein kinase Src [K05704; EC 2.7.10.2]
  CREB1 (112848555): cyclic AMP-responsive element-binding protein 1 isoform X1 [K05870]
  DLL1 (112849267): delta [K06051]
  DLL3 (112851303): delta [K06051]
  DLL4 (112855618): delta [K06051]
  JAG1 (112869589): protein jagged-1 [K06052]
  RB1 (112860822): retinoblastoma-associated protein [K06618]
  CDC25A (112852660): M-phase inducer phosphatase 1 isoform X1 [K06645; EC 3.1.3.48]
  MTOR (112848905): serine/threonine-protein kinase mTOR [K07203; EC 2.7.11.1]
  IKBKE (112857735): inhibitor of nuclear factor kappa-B kinase subunit epsilon [K07211; EC 2.7.11.10]
  PPARA (112863264): peroxisome proliferator-activated receptor alpha [K07294]
  112855107: cytochrome P450 1A1 [K07408; EC 1.14.14.1]
  CYP1A2 (112855160): cytochrome P450 1A2 isoform X1 [K07409; EC 1.14.14.1]
  CYP1B1 (112864309): cytochrome P450 1B1 [K07410; EC 1.14.14.1]
  112851322: cytochrome P450 family 2 subfamily B [K07412; EC 1.14.14.1]
  112860079: cytochrome P450 family 3 subfamily A [K07424; EC 1.14.14.1]
  KRAS (112868012): GTPase KRas isoform X1 [K07827]
  NRAS (112848478): GTPase NRas [K07828]
  ADCY1 (112859788): adenylate cyclase type 1 [K08041; EC 4.6.1.1]
  ADCY2 (112860207): adenylate cyclase type 2 [K08042; EC 4.6.1.1]
  ADCY3 (112864041): adenylate cyclase type 3 isoform X1 [K08043; EC 4.6.1.1]
  ADCY4 (112855238): adenylate cyclase type 4 [K08044; EC 4.6.1.1]
  ADCY5 (112849881): adenylate cyclase type 5 [K08045; EC 4.6.1.1]
  ADCY6 (112867731): adenylate cyclase type 6 [K08046; EC 4.6.1.1]
  ADCY7 (112857348): adenylate cyclase type 7 [K08047; EC 4.6.1.1]
  ADCY8 (112859389): adenylate cyclase type 8 [K08048; EC 4.6.1.1]
  ADCY9 (112853291): adenylate cyclase type 9 [K08049; EC 4.6.1.1]
  RXRA (112860381): retinoic acid receptor RXR-alpha [K08524]
  RXRB (112862195): retinoic acid receptor RXR-beta isoform X1 [K08525]
  RXRG (112864769): retinoic acid receptor RXR-gamma [K08526]
  VDR (112867517): vitamin D3 receptor [K08539]
  NR1I3 (112851616): nuclear receptor subfamily 1 group I member 3 isoform X1 [K08541]
  ESR1 (112862113): estrogen receptor isoform X1 [K08550]
  ESR2 (112855128): estrogen receptor beta [K08551]
  PGR (112864893): progesterone receptor isoform X1 [K08556]
  EPHX2 (112858307): bifunctional epoxide hydrolase 2 [K08726; EC 3.3.2.10, 3.1.3.76]
  BIRC5 (112864535): baculoviral IAP repeat-containing protein 5 [K08731]
  CREB5 (112866756): cyclic AMP-responsive element-binding protein 5 [K09047]
  CREB3L4 (112851773): cyclic AMP-responsive element-binding protein 3-like protein 4 isoform X1 [K09048]
  CREB3L3 (112852536): cyclic AMP-responsive element-binding protein 3-like protein 3 isoform X1 [K09048]
  CREB3L1 (112865439): cyclic AMP-responsive element-binding protein 3-like protein 1 [K09048]
  CREB3L2 (112866754): cyclic AMP-responsive element-binding protein 3-like protein 2 [K09048]
  CREB3 (112871786): LOW QUALITY PROTEIN: cyclic AMP-responsive element-binding protein 3 [K09048]
  ATF6B (112853637): cyclic AMP-dependent transcription factor ATF-6 beta isoform X1 [K09049]
  AHR (112866720): aryl hydrocarbon receptor [K09093]
  ARNT (112872033): aryl hydrocarbon receptor nuclear translocator isoform X1 [K09097]
  KLF5 (112861405): Krueppel-like factor 5 [K09206]
  HSP90B1 (112863931): endoplasmin [K09487]
  CCND3 (112862913): G1/S-specific cyclin-D3 isoform X1 [K10152]
  112853998: signal transducer and activator of transcription 5A [K11223]
  KPNB1 (112854077): importin subunit beta-1 [K14293]
  KPNA5 (112862302): importin subunit alpha-6 [K15042]
  KPNA6 (112871164): importin subunit alpha-7 isoform X1 [K15042]
  KPNA7 (112860114): importin subunit alpha-8 [K15043]
  KPNA2 (112864717): importin subunit alpha-1 isoform X1 [K15043]
  BCL6 (112849620): B-cell lymphoma 6 protein isoform X1 [K15618]
  PTGES3 (112863906): cytosolic prostaglandin-E synthase [K15730; EC 5.3.99.3]
  E2F1 (112869529): transcription factor E2F1 [K17454]
  AIP (112851968): AH receptor-interacting protein [K17767]
  KLF4 (112872196): Krueppel-like factor 4 isoform X1 [K17846]
  PRKCB (112853117): protein kinase C beta type [K19662; EC 2.7.11.13]
  PRKCG (112850908): protein kinase C gamma type [K19663; EC 2.7.11.13]
  NOTCH2 (112865106): Notch 2 [K20994]
  EPHX3 (112852998): epoxide hydrolase 3 [K22368; EC 3.3.2.10]
  EPHX4 (112848646): epoxide hydrolase 4 [K22369; EC 3.3.-.-]
  KPNA4 (112849516): importin subunit alpha-3 [K23583]
  KPNA3 (112860825): importin subunit alpha-4 [K23583]
  KPNA1 (112850303): importin subunit alpha-5 isoform X1 [K23940]
  PAQR7 (112848553): membrane progestin receptor alpha [K25039]
  PAQR8 (112862301): membrane progestin receptor beta [K25040]
  PAQR5 (112855535): membrane progestin receptor gamma [K25041]

Name of this pathway: Chemical carcinogenesis - receptor activation - Puma concolor (puma)
KEGG pathway pcoo05207
Class: Human Diseases > Cancer: overview
